CoA synthesis in Enterococcus faecium ERR2221332
Subsystem of AGORA2 Enterococcus faecium ERR2221332, a genome-scale metabolic model of Enterococcus faecium ERR2221332, version 2.01. It holds 8 reactions and 7 genes.

1. acyl-carrier protein synthase, EC 2.7.8.7
   apoprotein + CoA → acyl carrier protein + H+ + adenosine 3,5-bismonophosphate(4-)  (cytosol)
   Genes: ERR2221332.contigs.RAST.CDS.2509

2. 2 dehydropantoate 2 reductase, EC 1.1.1.169
   2-Dehydropantoate + H+ + NADPH ⇌ NADP+ + (R)-Pantoate  (cytosol)
   Genes: ERR2221332.contigs.RAST.CDS.994

3. Pantothenate Kinase, EC 2.7.1.33
   ATP + (R)-Pantothenate → D-4-Phosphopantothenate + ADP + H+  (cytosol)
   Genes: ERR2221332.contigs.RAST.CDS.112

4. Phosphopantothenate-Cysteine Ligase, EC 6.3.2.-, 6.3.2.5
   D-4-Phosphopantothenate + ATP + L-cysteine → N-((R)-4-Phosphopantothenoyl)-L-cysteine + AMP + H+ + Diphosphate  (cytosol)
   Genes: ERR2221332.contigs.RAST.CDS.1039 or ERR2221332.contigs.RAST.CDS.1040

5. Phosphopantothenoylcysteine Decarboxylase, EC 4.1.1.36
   N-((R)-4-Phosphopantothenoyl)-L-cysteine + H+ → CO2 + Pantetheine 4-phosphate  (cytosol)
   Genes: (ERR2221332.contigs.RAST.CDS.1040 or ERR2221332.contigs.RAST.CDS.1039) and ERR2221332.contigs.RAST.CDS.1039

6. Phosphopantetheine Adenylyltransferase (Ec 2.7.7.3)
   ATP + H+ + Pantetheine 4-phosphate → Dephospho-CoA + Diphosphate  (cytosol)
   Genes: ERR2221332.contigs.RAST.CDS.1071

7. Dephospho Coenzyme A Kinase, EC 2.7.1.24
   ATP + Dephospho-CoA → ADP + CoA + H+  (cytosol)
   Genes: ERR2221332.contigs.RAST.CDS.699

8. (R)-4-Phosphopantothenate:L-Cysteine Ligase Ec:6.3.2.5
   D-4-Phosphopantothenate + CTP + L-cysteine → N-((R)-4-Phosphopantothenoyl)-L-cysteine + CMP + H+ + Diphosphate  (cytosol)
   Genes: ERR2221332.contigs.RAST.CDS.1040 or ERR2221332.contigs.RAST.CDS.1039

Genes: ERR2221332.contigs.RAST.CDS.2509, ERR2221332.contigs.RAST.CDS.699, ERR2221332.contigs.RAST.CDS.994, ERR2221332.contigs.RAST.CDS.112, ERR2221332.contigs.RAST.CDS.1040, ERR2221332.contigs.RAST.CDS.1039, ERR2221332.contigs.RAST.CDS.1071